472705.4 (emmamglass/ProbioticsAndWomensHealth): Riboflavin metabolism
Organism: Pantoea conspicua
11 reactions and 15 genes.
The model file names no subsystems; reactions are grouped by the subsystem or pathway that their identifiers have in BiGG, VMH, KEGG or MetaCyc, so a group may be only a fragment of its pathway.
Identifiers like vne:CFK40_06575 are KEGG genes, often of other species, which seem to stand in for this genome's matching genes.

1. 5-amino-6-(5-phosphoribitylamino)uracil phosphatase (rxn31834_c), EC 3.1.3.-, 3.1.3.104
   5-Amino-6--5-phosphoribitylaminouracil + H2O => 4--1-D-Ribitylamino-5-aminouracil + Phosphate  (cytosol)
   Genes: vne:CFK40_06575 or tap:GZ22_16175 or pva:Pvag_3407 or bha:BH0497 or rst:ATY39_01440 or pagg:AL522_09685

2. 5-amino-6-(D-ribitylamino)uracil butanedionetransferase (rxn32021_c), EC 2.5.1.78
   3-4-dihydroxy-2-butanone4-phosphate + 4--1-D-Ribitylamino-5-aminouracil => 6-7-Dimethyl-8--1-D-ribityllumazine + 2 H2O + Phosphate + H+  (cytosol)
   Genes: pagc:BEE12_11465

3. 6,7-Dimethyl-8-(1-D-ribityl)lumazine:6,7-dimethyl-8-(1-D-ribityl) (rxn32591_c), EC 2.5.1.9
   H+ + 2 6-7-Dimethyl-8--1-D-ribityllumazine => Riboflavin + 4--1-D-Ribitylamino-5-aminouracil  (cytosol)
   Genes: pva:Pvag_1167

4. ATP:riboflavin 5'-phosphotransferase (rxn32424_c), EC 2.7.1.26
   ATP + Riboflavin <=> ADP + FMN  (cytosol)
   Genes: pva:Pvag_0076 or sbr:SY1_23010

5. Fmn Hydrolase (rxn38689_c), EC 3.1.3.-, 3.1.3.102, 3.1.3.2
   H2O + FMN => Riboflavin + Phosphate + H+  (cytosol)
   Genes: pagc:BEE12_11405 or pva:Pvag_3407 or pagg:AL522_09685

6. ATP:FMN adenylyltransferase (rxn33129_c), EC 2.7.7.2
   ATP + FMN => PPi + FAD  (cytosol)
   Genes: pva:Pvag_0076 or sbr:SY1_23010

7. Fad Pyrophosphatase (rxn33436_c), EC 3.6.1.18, 3.6.1.9
   FAD + H2O => AMP + FMN + 2 H+  (cytosol)
   Genes: nah:F5544_28270

8. GTP 7,8-8,9-dihydrolase (diphosphate-forming) (rxn32287_c), EC 3.5.4.25
   3 H2O + GTP => 2,5-Diamino-6-(5'-phosphoribosylamino)-4-pyrimidineone + PPi + Formate + 3 H+  (cytosol)
   Genes: pva:Pvag_1491

9. 2,5-Diamino-6-hydroxy-4-(5-phosphoribosylamino)-pyrimidine 2-aminohydrolase (rxn32932_c), EC 3.5.4.26
   H2O + H+ + 2,5-Diamino-6-(5'-phosphoribosylamino)-4-pyrimidineone => 5-Amino-6--5-phosphoribosylaminouracil + NH3  (cytosol)
   Genes: pva:Pvag_0353

10. 5-Amino-6-(5-Phosphoribitylamino)Uracil:Nadp+ 1'-Oxidoreductase (rxn33143_c), EC 1.1.1.193
   NADP + 5-Amino-6--5-phosphoribitylaminouracil <=> NADPH + H+ + 5-Amino-6--5-phosphoribosylaminouracil  (cytosol)
   Genes: pva:Pvag_0353

11. 3,4-Dihydroxy-2-butanone 4-phosphate synthase (rxn32814_c), EC 4.1.99.12
   D-Ribulose5-phosphate => Formate + H+ + 3-4-dihydroxy-2-butanone4-phosphate  (cytosol)
   Genes: pva:Pvag_2655

Genes: vne:CFK40_06575, tap:GZ22_16175, pva:Pvag_3407, bha:BH0497, rst:ATY39_01440, pagg:AL522_09685, nah:F5544_28270, pva:Pvag_1491, pagc:BEE12_11405, pva:Pvag_0076, sbr:SY1_23010, pva:Pvag_0353, pagc:BEE12_11465, pva:Pvag_2655, pva:Pvag_1167